Organism: Oryza brachyantha
Source: MapMan bin assignment (PLAZA 5.0)

Genes assigned to this bin (1):
- LOC102707939 (thiol-disulfide oxidoreductase LTO1)

MapMan bin: Photosynthesis > photophosphorylation > photosystem II > assembly > assembly factor (LTO1)
Identifier: 1.1.1.3.18
Parent bin: Photosynthesis > photophosphorylation > photosystem II > assembly
